EMBL GEMs Dickeya paradisiaca NCPPB 2511: Valine, leucine, and isoleucine metabolism
Organism: Dickeya paradisiaca NCPPB 2511
16 reactions and 21 genes.
The model file names no subsystems; reactions are grouped by the subsystem or pathway that their identifiers have in BiGG, VMH, KEGG or MetaCyc, so a group may be only a fragment of its pathway.

- (R)-2,3-Dihydroxy-3-methylbutanoate -> 3-Methyl-2-oxobutanoate + H2O in the cytosol. Dihydroxy-acid dehydratase (2,3-dihydroxy-3-methylbutanoate) (EC 4.2.1.9), encoded by WP_015855420.1.
- 3-Methyl-2-oxobutanoate + Acetyl-CoA + H2O -> 3-Carboxy-3-hydroxy-4-methylpentanoate + CoA + H+ in the cytosol. 2-isopropylmalate synthase (EC 2.3.3.13), encoded by WP_012764262.1 or WP_012764911.1.
- 2-Isopropylmaleate + H2O <-> 3-Carboxy-3-hydroxy-4-methylpentanoate in the cytosol. 2-isopropylmalate hydratase (EC 4.2.1.33), encoded by WP_012764259.1 and WP_012764260.1.
- 2-Oxoglutarate + L-Valine <-> 3-Methyl-2-oxobutanoate + L-Glutamate in the cytosol. Valine transaminase (EC 2.6.1.6), encoded by WP_015855421.1.
- 3-Methyl-2-oxobutanoate + L-Alanine -> Pyruvate + L-Valine in the cytosol. Valine-pyruvate aminotransferase (EC 2.6.1.66), encoded by WP_012763692.1 or WP_012764797.1.
- 2-Oxobutanoate + H+ + Pyruvate -> (S)-2-Aceto-2-hydroxybutanoate + CO2 in the cytosol. 2-aceto-2-hydroxybutanoate synthase (EC 2.2.1.6), encoded by WP_015854979.1 or (WP_012764249.1 and WP_012764250.1) or (WP_012764264.1 and WP_012764265.1).
- (S)-2-Aceto-2-hydroxybutanoate + H+ + NADPH <-> (R)-2,3-Dihydroxy-3-methylpentanoate + NADP+ in the cytosol. Ketol-acid reductoisomerase (2-Acetolactate) (EC 1.1.1.86), encoded by WP_015855415.1.
- (R)-2,3-Dihydroxy-3-methylpentanoate -> (S)-3-Methyl-2-oxopentanoate + H2O in the cytosol. Dihydroxy-acid dehydratase (2,3-dihydroxy-3-methylpentanoate) (EC 4.2.1.9), encoded by WP_015855420.1.
- 2-Oxoglutarate + L-Isoleucine <-> (S)-3-Methyl-2-oxopentanoate + L-Glutamate in the cytosol. Isoleucine transaminase (EC 2.6.1.42), encoded by WP_015855421.1.
- 4-Methyl-2-oxopentanoate + L-Glutamate -> 2-Oxoglutarate + L-Leucine in the cytosol. Leucine transaminase (irreversible) (EC 2.6.1.67), encoded by WP_012764365.1 or WP_015855421.1.
- H+ + 2 Pyruvate -> (S)-2-Acetolactate + CO2 in the cytosol. Acetolactate synthase (EC 2.2.1.6), encoded by WP_015854979.1 or (WP_012764249.1 and WP_012764250.1) or (WP_012764264.1 and WP_012764265.1) or (WP_015855422.1 and WP_015855423.1).
- (R)-2,3-Dihydroxy-3-methylbutanoate + NADP+ <-> (S)-2-Acetolactate + H+ + NADPH in the cytosol. Ketol-acid reductoisomerase (2,3-dihydroxy-3-methylbutanoate) (EC 1.1.1.86), encoded by WP_015855415.1.
- 3-Carboxy-2-hydroxy-4-methylpentanoate + NAD+ -> 3-Carboxy-4-methyl-2-oxopentanoate + H+ + NADH in the cytosol. 3-isopropylmalate dehydrogenase (EC 1.1.1.85), encoded by WP_012764261.1.
- 3-Carboxy-4-methyl-2-oxopentanoate + H+ -> 4-Methyl-2-oxopentanoate + CO2 in the cytosol. 2-Oxo-4-methyl-3-carboxypentanoate decarboxylation (EC 1.1.1.85), encoded by WP_012764261.1 (can also be spontaneous).
- 3-Carboxy-2-hydroxy-4-methylpentanoate <-> 2-Isopropylmaleate + H2O in the cytosol. 3-isopropylmalate dehydratase (EC 4.2.1.33), encoded by WP_012764259.1 and WP_012764260.1.
- L-Threonine -> 2-Oxobutanoate + Ammonium in the cytosol. L-threonine deaminase (EC 4.3.1.19), encoded by WP_015853718.1 or WP_015854350.1 or WP_015855419.1.

Genes: WP_015854979.1, WP_012764249.1, WP_012764250.1, WP_012764264.1, WP_012764265.1, WP_015855422.1, WP_015855423.1, WP_015855420.1, WP_015855421.1, WP_012764261.1, WP_012764259.1, WP_012764260.1, WP_012764262.1, WP_012764911.1, WP_015855415.1, WP_012764365.1, WP_015853718.1, WP_015854350.1, WP_015855419.1, WP_012763692.1, WP_012764797.1